Exchange and demand reactions in Catenuloplanes japonicus NRRL B 16061
Subsystem of EMBL GEMs Catenuloplanes japonicus NRRL B 16061, a genome-scale metabolic model of Catenuloplanes japonicus NRRL B 16061. It holds 204 reactions.

Boundary reactions, extracellular space, both ways: (S)-Propane-1,2-diol; D-Glucose; H2O; 2',3'-Cyclic AMP; 2',3'-Cyclic CMP; 2',3'-Cyclic GMP; 2',3'-Cyclic UMP; 2-Dehydro-D-gluconate; H+; 2 Hydroxymethyl phenol; 2-Phosphoglycolate; 3,4-Dihydroxybenzoate; 3'-AMP; 3'-cmp; 3'-GMP; 3 Hydroxyphenylacetic acid; 3'-UMP; 4-Aminobenzoate; 4-Hydroxybenzaldehyde; 4-Hydroxy-L-threonine; Chloride; 5-Methylthio-D-ribose; Dextrin; Starch; L-Arabinose; L Arabinitol; Acetaldehyde; Choline; Phosphate; Acetyl-cystine-bimane; Adenosine; Inosine; Ammonium; Acetamide; L-Malate; D-Alanyl-D-alanine; L-Asparagine; D-Alanine; L-Glutamine; L-Serine; L-Arginine; Allantoin; AMP; Cys-Gly; Maltose; Amylose (n=300 repeat units, alpha-1,4-glc); N-Acetyl-D-glucosamine(anhydrous)N-Acetylmuramic acid; D Arabinose; Fe3+; Arbutin; L-Lysine; Ornithine; L-Aspartate; Arsenite; Arsenate; Potassium; L-Proline; Cellobiose; Methanol; Alpha Methyl D glucoside; Beta Methylglucoside; Bimane; R R 2 3 Butanediol; Butanesulfonate; Butanesulfonate; Butyrate (n-C4:0); Benzoate; Calcium; Cellulose (n=4 repeating units); Magnesium; Mn2+; Co2+; Zinc; Succinate; CMP; CO2; Cu2+; Cu+; Cyanate; O2; L-Glutamate; Cytidine; Diacetyl; DAMP; Decanoate (n-C10:0); DCMP; DGMP; D-Lactate; Deoxyribose; D-Serine; DTMP; Celluose (n=500 repeating units, beta-1,4 glc); D-Galacturonate; Ethanesulfonate; Ethanesulfonate; Formaldehyde; Fe2+; Enterochelin; D-Fructose; D-Fructuronate; Fumarate; D-Galactose; L-Galactonate; D-Galactonate; Galactitol; Reduced glutathione; D-Gluconate; D-Glucarate; D-Glucuronate; Beta-1,3/1,4-glucan (Barley, n=1500, Glc beta1->3,4 Glc); Beta-1,3/1,4-glucan (Barley, n=6, Glc beta1->3,4 Glc); Beta-1,3/1,4-glucan (Barley, n=4, Glc beta1->3,4 Glc); Glycerol 3-phosphate; D-Glyceraldehyde; Glycine betaine; Glycogen (n=1500 repeat units) (glc alpha 1,4/6 glc); Glycerol; GMP; Guanine; Hydrogen sulfide; 3-hydroxycinnamic acid; Protoheme; Hexanesulfonate; L-Histidine; 4-Hydroxyphenylacetate; Hydroquinone; Hypoxanthine; Taurine; Indole 3 acetaldehyde; L-Idonate; L-Isoleucine; IMP; Myo-Inositol; Isethionic acid; Isethionate; Alpha L Arabinan; Lactose; L-Lactate; Laminaribiose; Laminarin (n=30 repeat units, beta -1,3 glc); D-Malate; Maltoheptaose; D-Mannose 1-phosphate; Mannotetraose; Two linked disacharide pentapeptide murein units (uncrosslinked, middle of chain); Two disacharide linked murein units, pentapeptide crosslinked tetrapeptide (A2pm->D-ala) (middle of chain); Two disacharide linked murein units, pentapeptide corsslinked tripeptide (A2pm->A2pm) (middle of chain); Three linked disacharide pentapeptide murein units (uncrosslinked, middle of chain); Three disacharide linked murein units (pentapeptide crosslinked tetrapeptide (A2pm->D-ala) tetrapeptide corsslinked tetrapeptide (A2pm->D-ala)) (middle of chain); Melibiose.

Boundary reactions, extracellular space, both ways: L-Methionine; Undecaprenyl-diphospho-N-acetylmuramoyl-(N-acetylglucosamine)-L-ala-D-glu-meso-2,6-diaminopimeloyl-D-ala-D-ala; Undecaprenyl diphosphate; Methanesulfonate; Nitrite; UMP; Nitrate; Nitric oxide; Uridine; Undecaprenyl diphosphate galactose-rhamnose-mannose-abequose-acetyl; Octanoate (n-C8:0); Phenylacetaldehyde; Phenylacetic acid; Phthiocerol dimycocerosate A (Mtb); (R)-Pantothenate; Propionate (n-C3:0); L-Prolinylglycine; Putrescine; Pyridoxine; Quinate; Sulfate; Urate; Raffinose; Ribitol; Spermidine; Urea; D-Ribose; L-Rhamnose; Salmochelin-S4; Salicin; D-Sorbitol; Shikimate; Sulfur; Sucrose; Sulfoacetate; Sulfoacetate; D-tartrate; Thymine; Trimethylamine; Trimethylamine N-oxide; Trehalose; Vanillin; Vanillate; Xanthosine 5'-phosphate; Xylan (12 backbone units, 3 glcur side chain); Xylan (4 backbone units, 1 glcur side chain); Xylan (8 backbone units, 2 glcur side chain); Xylotriose; D-Xylose; Xylobiose.

Boundary reactions, cytosol, leaves the system: 4-Hydroxy-benzyl alcohol; 5'-deoxyribose; Lipoate (protein bound); Siroheme.